Biotin biosynthesis in Salmonella enterica subsp. enterica serovar Typhi

Class: Cofactor biosynthesis. Proteins placed by automatic annotation (unreviewed entries).

Sub-pathway: 7,8-diaminononanoate from 8-amino-7-oxononanoate (SAM route)
Step 1 of 1: adenosylmethionine--8-amino-7-oxononanoate transaminase (EC 2.6.1.62). Genes: bioA (t2094, Q8Z894)
  (8S)-8-amino-7-oxononanoate + S-adenosyl-L-methionine = S-adenosyl-4-methylsulfanyl-2-oxobutanoate + (7R,8S)-7,8-diammoniononanoate [RHEA:16861]

Not placed at a step:
Member: enoyl-[acyl-carrier-protein] reductase (NADH) (EC 1.3.1.9). Genes: fabI (t1613, Q8Z7C7)
  a 2,3-saturated acyl-[ACP] + NAD(+) = a (2E)-enoyl-[ACP] + NADH + H(+) [RHEA:10240]
Member: malonyl-[acyl-carrier protein] O-methyltransferase (EC 2.1.1.197). Genes: bioC (t2091, Q8Z891)
  malonyl-[ACP] + S-adenosyl-L-methionine = malonyl-[ACP] methyl ester + S-adenosyl-L-homocysteine [RHEA:17105]
